TMUB1
Organism: Homo sapiens
Evidence: text mining, prediction, high-throughput screens or automatic expansion of pathway diagrams; not curated as such by hand
Identifier: Q9BVT8
Protein name: Transmembrane and ubiquitin-like domain-containing protein 1

Text-mined or predicted regulation:
Transcription factors without a cited paper, each regulates transcription of TMUB1: E2F4 [HOCOMOCO, JASPAR, PAZAR, DoRothEA confidence C]; EGR1 [HOCOMOCO, PAZAR, DoRothEA confidence C]; ETS1 [ENCODE-proximal, PAZAR, DoRothEA confidence D]; HNF4A, TFAP2C, ZNF263 [PAZAR, DoRothEA confidence D]; SIX5 [ReMap, DoRothEA confidence D]; ZBTB7A [ENCODE-proximal]